Streptomycin biosynthesis in unclassified Lachnoclostridium (metagenomic species pangenome msp_0770)
Subsystem of Gut microbiome atlas model msp_0770, a genome-scale metabolic model of unclassified Lachnoclostridium (metagenomic species pangenome msp_0770). It holds 7 reactions.
The model file names no subsystems; reactions are grouped by the subsystem or pathway that their identifiers have in BiGG, VMH, KEGG or MetaCyc, so a group may be only a fragment of its pathway.

1. ATP:D-glucose 6-phosphotransferase, EC 2.7.1.1, 2.7.1.2
   ATP + D-Glucose -> ADP + D-glucose-6-phosphate  (cytosol)

2. myo-Inositol:NAD+ 2-oxidoreductase, EC 1.1.1.18
   NADH + H+ + 2-Inosose -> NAD + L-Inositol  (cytosol)

3. 1D-myo-Inositol 3-phosphate phosphahydrolase, EC 3.1.3.25
   H2O + Inositol 3-phosphate -> Phosphate + H+ + L-Inositol  (cytosol)

4. dTTP:alpha-D-glucose-1-phosphate thymidylyltransferase, EC 2.7.7.24, 2.7.7.33
   Glucose-1-phosphate + TTP <-> PPi + dTDPglucose  (cytosol)

5. dTDPglucose 4,6-hydro-lyase, EC 4.2.1.46
   dTDPglucose -> H2O + dTDP-4-oxo-6-deoxy-D-glucose  (cytosol)

6. dTDP-4-dehydro-6-deoxy-D-glucose 3,5-epimerase, EC 5.1.3.13
   dTDP-4-oxo-6-deoxy-D-glucose <-> dTDP-4-oxo-L-rhamnose  (cytosol)

7. dTDP-6-deoxy-L-mannose:NADP+ 4-oxidoreductase, EC 1.1.1.133
   NADPH + H+ + dTDP-4-oxo-L-rhamnose -> NADP + dTDP-rhamnose  (cytosol)